# Glycosphingolipid biosynthesis - ganglio series - Anopheles coluzzii
KEGG pathway acoz00604
Organism: Anopheles coluzzii (Eukaryotes > Animals > Insects > Diptera)
Genes are placed on KEGG's reference pathway by orthology. The organism may not use every step.
Class: Metabolism > Glycan biosynthesis and metabolism

## Reactions
- GM1 => GM2. GM1 + H2O <=> GM2 + D-Galactose (R06010, EC 3.2.1.23). Catalysed by beta-galactosidase: 120950311, 120950312, 120950313.
- GM2 => GM3. GM2 + H2O <=> GM3 + N-Acetyl-D-galactosamine (R06004, EC 3.2.1.52). Catalysed by hexosaminidase: Hexo1 (120948676), 120948884, 120957380.

## Other genes on the map
- 120948759: acetyl-coenzyme A transporter 1 [K03372; EC 2.3.1.-]

## Compounds on the reference map, across all species
Lactosylceramide; GM3; GM2; GM1; GD1a; GT1a; GD3; GD2; GD1b; GT1b; GQ1b; GT3; GT2; GT1c; GQ1c; GP1c; GA2; Asialo-GM1; GM1b; GD1c; GD1a; GT1aalpha; GQ1balpha; GM2alpha; GM1alpha; GD1beta; Fucosyl-GM1; N-Acetylgalactosaminyl GM1b; N-Acetylgalactosaminyl GD1a; 9-O-Acetylated GD3; 9-O-Acetylated GT3

## Related pathways
- Sphingolipid metabolism
